Tetrahydrofolate biosynthesis in Komagataella phaffii GS115

Class: Cofactor biosynthesis. Proteins placed by automatic annotation (unreviewed entries).

Sub-pathway: 4-aminobenzoate from chorismate
Step 1 of 2: aminodeoxychorismate synthase (EC 2.6.1.85). Genes: PAS_chr2-2_0075 (C4R2Y2)
  chorismate + L-glutamine = 4-amino-4-deoxychorismate + L-glutamate [RHEA:11672]

Sub-pathway: 7,8-dihydrofolate from 2-amino-4-hydroxy-6-hydroxymethyl-7,8-dihydropteridine diphosphate and 4-aminobenzoate
Step 1 of 2: dihydropteroate synthase (EC 2.5.1.15); 2-amino-4-hydroxy-6-hydroxymethyldihydropteridine diphosphokinase (EC 2.7.6.3). Genes: PAS_chr2-2_0302 (C4R281)
  (7,8-dihydropterin-6-yl)methyl diphosphate + 4-aminobenzoate = 7,8-dihydropteroate + diphosphate [RHEA:19949]
  6-hydroxymethyl-7,8-dihydropterin + ATP = (7,8-dihydropterin-6-yl)methyl diphosphate + AMP + H(+) [RHEA:11412]

Not placed at a step:
Other members. Genes: PAS_chr1-4_0697 (C4QXY7)
